A KEGG organism pathway
Organism: Actimicrobium sp. CCC2.4 (Prokaryotes > Bacteria > Betaproteobacteria > Actimicrobium)
The steps and any description are KEGG's general ones. This genome's genes are matched to them by orthology.

[Reactions]
* Trinitrotoluene => 4-Hydroxylamino-2,6-dinitrotoluene. Trinitrotoluene + 2 NADPH + 2 H+ <=> 4-Hydroxylamino-2,6-dinitrotoluene + 2 NADP+ + H2O (R08014, EC 1.-.-.-). Catalysed by N-ethylmaleimide reductase: RHM62_11450.
* Trinitrotoluene => 4-Hydroxylamino-2,6-dinitrotoluene. Trinitrotoluene + 2 NADH + 2 H+ <=> 4-Hydroxylamino-2,6-dinitrotoluene + 2 NAD+ + H2O (R08017, EC 1.-.-.-). Catalysed by N-ethylmaleimide reductase: RHM62_11450.
* Trinitrotoluene => 2-Hydroxylamino-4,6-dinitrotoluene. Trinitrotoluene + 2 NADH + 2 H+ <=> 2-Hydroxylamino-4,6-dinitrotoluene + 2 NAD+ + H2O (R08042, EC 1.-.-.-). Catalysed by N-ethylmaleimide reductase: RHM62_11450.

This pathway is Nitrotoluene degradation - Actimicrobium sp. CCC2.4.
KEGG pathway actb00633
Class: Metabolism > Xenobiotics biodegradation and metabolism
